D-alanine biosynthesis in Altererythrobacter lutimaris

Class: Amino-acid biosynthesis. Proteins placed by automatic annotation (unreviewed entries).

Sub-pathway: D-alanine from L-alanine
Step 1 of 1: alanine racemase (EC 5.1.1.1). Genes: alr (HUO12_03890, A0A850H4B7)
  L-alanine = D-alanine [RHEA:20249]
